Organism: Callithrix jacchus

Ligands in cell-cell communication lists:
GAS6: listed by ConnectomeDB2025; inferred from the human pair; PMID 25074926, 8621659, 8939948
LGALS3: listed by ConnectomeDB2025; inferred from the human pair; PMID 32664510
PROS1: listed by ConnectomeDB2025; inferred from the human pair; PMID 25074926, 7867073, 8641360
TULP1: listed by ConnectomeDB2025; inferred from the human pair; PMID 20978472

Receptor: TYRO3